Lipid IV(A) biosynthesis in Xaviernesmea oryzae

Class: Glycolipid biosynthesis. Proteins placed by automatic annotation (unreviewed entries).

Sub-pathway: lipid IV(A) from (3R)-3-hydroxytetradecanoyl-[acyl-carrier-protein] and UDP-N-acetyl-alpha-D-glucosamine
Step 1 of 6: acyl-[acyl-carrier-protein]--UDP-N-acetylglucosamine O-acyltransferase (EC 2.3.1.129). Genes: lpxA (BJF93_10590, A0A1Q9AX50)
  a (3R)-hydroxyacyl-[ACP] + UDP-N-acetyl-alpha-D-glucosamine = a UDP-3-O-[(3R)-3-hydroxyacyl]-N-acetyl-alpha-D-glucosamine + holo-[ACP] [RHEA:67812]
Step 2 of 6: UDP-3-O-acyl-N-acetylglucosamine deacetylase (EC 3.5.1.108). Genes: lpxC (BJF93_21265, A0A1Q9B060)
  a UDP-3-O-[(3R)-3-hydroxyacyl]-N-acetyl-alpha-D-glucosamine + H2O = a UDP-3-O-[(3R)-3-hydroxyacyl]-alpha-D-glucosamine + acetate [RHEA:67816]
Step 6 of 6: tetraacyldisaccharide 4'-kinase (EC 2.7.1.130). Genes: lpxK (BJF93_18180, A0A1Q9ATK2)
  a lipid A disaccharide + ATP = a lipid IVA + ADP + H(+) [RHEA:67840]
